Folate biosynthesis - Diachasma alloeum
KEGG pathway dam00790
Organism: Diachasma alloeum (Eukaryotes > Animals > Insects > Hymenoptera)
Derived from the reference map by orthology, which does not show that the pathway is active here.
Class: Metabolism > Metabolism of cofactors and vitamins

Tetrahydrobiopterin biosynthesis, GTP => BH4 (module M00842, complete in this genome):
Step 1: GTP => Formamidopyrimidine nucleoside triphosphate. GTP + H2O <=> Formamidopyrimidine nucleoside triphosphate (R00428, EC 3.5.4.16). Catalysed by GTP cyclohydrolase IA: Pu (107040439).
Step 2: Formamidopyrimidine nucleoside triphosphate => 2,5-Diaminopyrimidine nucleoside triphosphate. Formamidopyrimidine nucleoside triphosphate + H2O <=> 2,5-Diaminopyrimidine nucleoside triphosphate + Formate (R05046, EC 3.5.4.16). Catalysed by GTP cyclohydrolase IA: Pu.
Step 3: 2,5-Diaminopyrimidine nucleoside triphosphate <=> 2,5-Diamino-6-(5'-triphosphoryl-3',4'-trihydroxy-2'-oxopentyl)-amino-4-oxopyrimidine (R05048, EC 3.5.4.16). Catalysed by GTP cyclohydrolase IA: Pu.
Step 4: 2,5-Diamino-6-(5'-triphosphoryl-3',4'-trihydroxy-2'-oxopentyl)-amino-4-oxopyrimidine => 7,8-Dihydroneopterin 3'-triphosphate. 7,8-Dihydroneopterin 3'-triphosphate + H2O <=> 2,5-Diamino-6-(5'-triphosphoryl-3',4'-trihydroxy-2'-oxopentyl)-amino-4-oxopyrimidine (R04639, EC 3.5.4.16). Catalysed by GTP cyclohydrolase IA: Pu.
Step 5: 7,8-Dihydroneopterin 3'-triphosphate => 6-Pyruvoyltetrahydropterin. 7,8-Dihydroneopterin 3'-triphosphate <=> 6-Pyruvoyltetrahydropterin + Triphosphate (R04286, EC 4.2.3.12). Catalysed by 6-pyruvoyltetrahydropterin/6-carboxytetrahydropterin synthase: purple (107037690).
Step 6: 6-Pyruvoyltetrahydropterin => Tetrahydrobiopterin. Tetrahydrobiopterin + 2 NADP+ <=> 6-Pyruvoyltetrahydropterin + 2 NADPH + 2 H+ (R08208, EC 1.1.1.153). Catalysed by sepiapterin reductase: 107045712, 107045713, 107045744.

Molybdenum cofactor biosynthesis, GTP => molybdenum cofactor (module M00880, complete in this genome):
Step 1: GTP => (8S)-3',8-Cyclo-7,8-dihydroguanosine 5'-triphosphate. GTP + S-Adenosyl-L-methionine + Reduced acceptor <=> (8S)-3',8-Cyclo-7,8-dihydroguanosine 5'-triphosphate + 5'-Deoxyadenosine + L-Methionine + Acceptor (R09394, EC 4.1.99.22). Catalysed by GTP 3',8-cyclase / cyclic pyranopterin monophosphate synthase: Mocs1 (107038822).
Step 2: (8S)-3',8-Cyclo-7,8-dihydroguanosine 5'-triphosphate => Precursor Z. (8S)-3',8-Cyclo-7,8-dihydroguanosine 5'-triphosphate + H2O <=> Precursor Z + Diphosphate (R11372, EC 4.6.1.17). Catalysed by GTP 3',8-cyclase / cyclic pyranopterin monophosphate synthase: Mocs1.
Step 3: Precursor Z => Molybdopterin. Precursor Z + 2 Thiocarboxy-[sulfur-carrier protein] <=> Molybdopterin + 2 Sulfur-carrier protein (R09395, EC 2.8.1.12). Catalysed by molybdopterin synthase catalytic subunit: Mocs2B (107043255).
Step 4: Molybdopterin => Adenylated molybdopterin. ATP + Molybdopterin <=> Diphosphate + Adenylated molybdopterin (R09726, EC 2.7.7.75). Catalysed by gephyrin: cin (107036295).
Step 5: Adenylated molybdopterin => Molybdoenzyme molybdenum cofactor. Adenylated molybdopterin + Molybdate <=> Molybdoenzyme molybdenum cofactor + AMP + H2O (R09735, EC 2.10.1.1). Catalysed by gephyrin: cin.

Tetrahydrofolate biosynthesis, GTP => THF (module M00126, partly present):
Step 1: GTP => Formamidopyrimidine nucleoside triphosphate. Reaction R00428 (Pu), as in step 1 of module M00842.
Step 2: Formamidopyrimidine nucleoside triphosphate => 2,5-Diaminopyrimidine nucleoside triphosphate. Reaction R05046 (Pu), as in step 2 of module M00842.
Step 3: 2,5-Diaminopyrimidine nucleoside triphosphate => 2,5-Diamino-6-(5'-triphosphoryl-3',4'-trihydroxy-2'-oxopentyl)-amino-4-oxopyrimidine. Reaction R05048 (Pu), as in step 3 of module M00842.
Step 4: 2,5-Diamino-6-(5'-triphosphoryl-3',4'-trihydroxy-2'-oxopentyl)-amino-4-oxopyrimidine => 7,8-Dihydroneopterin 3'-triphosphate. Reaction R04639 (Pu), as in step 4 of module M00842.
Step 5: 7,8-Dihydroneopterin 3'-triphosphate => Dihydroneopterin phosphate. Reaction R04638. No gene is listed for this step.
Step 6: Dihydroneopterin phosphate => 7,8-Dihydroneopterin. Reaction R04621. No gene is listed for this step.
Alternative to steps 5-6: 7,8-Dihydroneopterin 3'-triphosphate => 7,8-Dihydroneopterin. 7,8-Dihydroneopterin 3'-triphosphate + 3 H2O <=> 7,8-Dihydroneopterin + 3 Orthophosphate (R04620, EC 3.1.3.1). Catalysed by alkaline phosphatase: 107044128, 107037409, 107048079, 107040369.
Step 7: 7,8-Dihydroneopterin => 6-(Hydroxymethyl)-7,8-dihydropterin. Reaction R03504. No gene is listed for this step.
Step 8: 6-(Hydroxymethyl)-7,8-dihydropterin => 6-Hydroxymethyl-7,8-dihydropterin diphosphate. Reaction R03503. No gene is listed for this step.
Step 9: From the product of step 7: 6-(Hydroxymethyl)-7,8-dihydropterin => Dihydropteroate. Reaction R03066. No gene is listed for this step.
Step 10: From the product of step 8: 6-Hydroxymethyl-7,8-dihydropterin diphosphate => Dihydropteroate. Reaction R03067. No gene is listed for this step.
Step 11: Dihydropteroate => Dihydrofolate. ATP + Dihydropteroate + L-Glutamate <=> ADP + Orthophosphate + Dihydrofolate (R02237, EC 6.3.2.17). Catalysed by folylpolyglutamate synthase: 107044289, 107044312.
Step 12: Dihydrofolate <=> Tetrahydrofolate. Tetrahydrofolate + NAD+ <=> Dihydrofolate + NADH + H+ (R00936, EC 1.5.1.3). Catalysed by dihydrofolate reductase: Dhfr (107039487). Alternatively: Tetrahydrofolate + NADP+ <=> Dihydrofolate + NADPH + H+ (R00939, EC 1.5.1.3). Catalysed by dihydrofolate reductase: Dhfr.

Further reactions:
7,8-Dihydroneopterin 3'-triphosphate => 6-Carboxy-5,6,7,8-tetrahydropterin. 7,8-Dihydroneopterin 3'-triphosphate + H2O <=> 6-Carboxy-5,6,7,8-tetrahydropterin + Acetaldehyde + Triphosphate (R09959, EC 4.1.2.50). Catalysed by 6-pyruvoyltetrahydropterin/6-carboxytetrahydropterin synthase: purple.
Dihydrofolate <=> Folate. Dihydrofolate + NAD+ <=> Folate + NADH + H+ (R02235, EC 1.5.1.3). Catalysed by dihydrofolate reductase: Dhfr.
Folate => Tetrahydrofolate. Tetrahydrofolate + 2 NAD+ <=> Folate + 2 NADH + 2 H+ (R00937, EC 1.5.1.3). Catalysed by dihydrofolate reductase: Dhfr.
Tetrahydrofolate <=> THF-L-glutamate. ATP + Tetrahydrofolate + L-Glutamate <=> ADP + Orthophosphate + THF-L-glutamate (R00942, EC 6.3.2.17). Catalysed by folylpolyglutamate synthase: 107044289, 107044312.
Folate => Tetrahydrofolate. Tetrahydrofolate + 2 NADP+ <=> Folate + 2 NADPH + 2 H+ (R00940, EC 1.5.1.3). Catalysed by dihydrofolate reductase: Dhfr.
Dihydrofolate <=> Folate. Dihydrofolate + NADP+ <=> Folate + NADPH + H+ (R02236, EC 1.5.1.3). Catalysed by dihydrofolate reductase: Dhfr.
6-Pyruvoyltetrahydropterin => Pyrimidodiazepine. Pyrimidodiazepine + Glutathione disulfide + H2O <=> 6-Pyruvoyltetrahydropterin + 2 Glutathione (R03984, EC 1.5.4.1). Catalysed by pyrimidodiazepine synthase: 107048478.
6-Pyruvoyltetrahydropterin => 6-Lactoyl-5,6,7,8-tetrahydropterin. 6-Lactoyl-5,6,7,8-tetrahydropterin + NADP+ <=> 6-Pyruvoyltetrahydropterin + NADPH + H+ (R04285, EC 1.1.1.21). Catalysed by aldehyde reductase: 107044348, 107044349, 107044350, 107038055, 107038120, 107038121, 107039225, 107039235.
6-Lactoyl-5,6,7,8-tetrahydropterin => Tetrahydrobiopterin. Tetrahydrobiopterin + NADP+ <=> 6-Lactoyl-5,6,7,8-tetrahydropterin + NADPH + H+ (R01813, EC 1.1.1.153). Catalysed by sepiapterin reductase: 107045712, 107045713, 107045744.
Tetrahydrobiopterin => 4a-Hydroxytetrahydrobiopterin. L-Phenylalanine + Tetrahydrobiopterin + Oxygen <=> L-Tyrosine + 4a-Hydroxytetrahydrobiopterin (R07211, EC 1.14.16.1). Catalysed by phenylalanine-4-hydroxylase: Hn (107043596).
4a-Hydroxytetrahydrobiopterin => Dihydrobiopterin. 4a-Hydroxytetrahydrobiopterin <=> Dihydrobiopterin + H2O (R04734, EC 4.2.1.96). Catalysed by 4a-hydroxytetrahydrobiopterin dehydratase: Pcd (107044917).
Dihydrobiopterin <=> Tetrahydrobiopterin. Dihydrobiopterin + NADH + H+ <=> Tetrahydrobiopterin + NAD+ (R01793, EC 1.5.1.34). Catalysed by dihydropteridine reductase: Dhpr (107038625).
Tetrahydrobiopterin => 4a-Hydroxytetrahydrobiopterin. L-Tyrosine + Tetrahydrobiopterin + Oxygen <=> 3,4-Dihydroxy-L-phenylalanine + 4a-Hydroxytetrahydrobiopterin (R07212, EC 1.14.16.2). Catalysed by tyrosine 3-monooxygenase: ple (107047468).
Tetrahydrobiopterin => 4a-Hydroxytetrahydrobiopterin. L-Tryptophan + Tetrahydrobiopterin + Oxygen <=> 5-Hydroxy-L-tryptophan + 4a-Hydroxytetrahydrobiopterin (R07213, EC 1.14.16.4). Catalysed by tryptophan 5-monooxygenase: Trhn (107046653).
Dihydrobiopterin <=> Tetrahydrobiopterin. Dihydrobiopterin + NADPH + H+ <=> Tetrahydrobiopterin + NADP+ (R01794, EC 1.5.1.34). Catalysed by dihydropteridine reductase: Dhpr.
7,8-Dihydrobiopterin => Tetrahydrobiopterin. Tetrahydrobiopterin + NADP+ <=> 7,8-Dihydrobiopterin + NADPH + H+ (R11765, EC 1.5.1.3). Catalysed by dihydrofolate reductase: Dhfr.
Sepiapterin => 7,8-Dihydrobiopterin. 7,8-Dihydrobiopterin + NADP+ <=> Sepiapterin + NADPH + H+ (R02975, EC 1.1.1.153). Catalysed by sepiapterin reductase: 107045712, 107045713, 107045744.
6-Pyruvoyltetrahydropterin => 6-(1'-Hydroxy-2'-oxopropyl)-tetrahydropterin. 6-(1'-Hydroxy-2'-oxopropyl)-tetrahydropterin + NADP+ <=> 6-Pyruvoyltetrahydropterin + NADPH + H+ (R11763, EC 1.1.1.153). Catalysed by sepiapterin reductase: 107045712, 107045713, 107045744.
6-(1'-Hydroxy-2'-oxopropyl)-tetrahydropterin => Tetrahydrobiopterin. Tetrahydrobiopterin + NADP+ <=> 6-(1'-Hydroxy-2'-oxopropyl)-tetrahydropterin + NADPH + H+ (R11764, EC 1.1.1.21). Catalysed by aldehyde reductase: 107044348, 107044349, 107044350, 107038055, 107038120, 107038121, 107039225, 107039235.
Molybdoenzyme molybdenum cofactor => Thio-molybdenum cofactor. Molybdoenzyme molybdenum cofactor + L-Cysteine + Reduced acceptor + H+ <=> Thio-molybdenum cofactor + L-Alanine + H2O + Acceptor (R11583, EC 2.8.1.9). Catalysed by molybdenum cofactor sulfurtransferase: mal (107048757).
THF-polyglutamate <=> THF-polyglutamate. ATP + THF-polyglutamate(n) + L-Glutamate <=> ADP + Orthophosphate + THF-polyglutamate(n+1) (R04241, EC 6.3.2.17). Catalysed by folylpolyglutamate synthase: 107044289, 107044312.
THF-polyglutamate => Tetrahydrofolate. THF-polyglutamate + (n-1) H2O <=> Tetrahydrofolate + (n-1) L-Glutamate (R04242, EC 3.4.19.9). Catalysed by gamma-glutamyl hydrolase: 107045077.

Modules complete in this genome:
Tetrahydrobiopterin biosynthesis, GTP => BH4 (M00842)
Molybdenum cofactor biosynthesis, GTP => molybdenum cofactor (M00880)
